2021364.4 (emmamglass/Gardnerella_Pangenome): Limonene and pinene degradation
Organism: Bifidobacteriaceae bacterium N170
4 reactions and 1 gene.
The model file names no subsystems; reactions are grouped by the subsystem or pathway that their identifiers have in BiGG, VMH, KEGG or MetaCyc, so a group may be only a fragment of its pathway.
The model names genes by KEGG entries, such as lmoi:VV02_08280. These are probably homologs, not this organism's own genes.

1. 4-isopropenyl-7-methyloxepan-2-one lactonohydrolase, EC 3.1.1.83
   (4S,7R)-4-Isopropenyl-7-methyl-2-oxo-oxepanone + H2O -> (3S)-6-Hydroxy-3-isopropenyl-heptanoate + H+  (cytosol)
   Genes: lmoi:VV02_08280

2. Monoterpene Epsilon-Lactone Hydrolase, EC 3.1.1.83
   (3S,6S)-6-Isopropenyl-3-methyl-2-oxo-oxepanone -> (5S)-6-Hydroxy-5-isopropenyl-2-methylhexanoate  (cytosol)
   Genes: lmoi:VV02_08280

3. Monoterpene Epsilon-Lactone Hydrolase, EC 3.1.1.83
   (4R,7R)-4-Isopropenyl-7-methyl-2-oxo-oxepanone -> (3R)-6-Hydroxy-3-isopropenyl-heptanoate  (cytosol)
   Genes: lmoi:VV02_08280

4. Isopropenylmethyloxepan-2-One Lactonohydrolase, EC 3.1.1.83
   (3S,6R)-6-Isopropenyl-3-methyl-2-oxo-oxepanone -> (5R)-6-Hydroxy-5-isopropenyl-2-methylhexanoate  (cytosol)
   Genes: lmoi:VV02_08280